Path2Models BMID000000141515: Phenylalanine, tyrosine and tryptophan biosynthesis
Organism: Vulcanisaeta distributa (strain DSM 14429 / JCM 11212 / NBRC 100878 / IC-017)
27 reactions and 37 genes.
The model assigns no subsystems; reactions are grouped by the KEGG pathway of their KEGG reaction, so a group may be only a fragment of its pathway. Arrows are two-way because the pipeline did not curate directions.

1. L-serine hydro-lyase [adding 1-C-(indol-3-yl)glycerol 3-phosphate; L-tryptophan and glyceraldehyde-3-phosphate-forming], EC 4.2.1.20
   H2O + D-glyceraldehyde 3-phosphate + L-tryptophan zwitterion ⇌ L-serine + (1S,2R)-1-C-(indol-3-yl)glycerol 3-phosphate(2-)  (intracellular)
   Genes: trpA or VDIS_RS01100 or VDIS_RS10885 or MetaCyc_GHT7_2254_MONOMER
   KEGG R02722

2. (1S,2R)-1-C-(indol-3-yl)glycerol 3-phosphate D-glyceraldehyde-3-phosphate-lyase, EC 4.1.2.8, 4.2.1.20
   indole + D-glyceraldehyde 3-phosphate ⇌ (1S,2R)-1-C-(indol-3-yl)glycerol 3-phosphate(2-)  (intracellular)
   Genes: trpA or MetaCyc_GHT7_229_MONOMER or MetaCyc_GHT7_2254_MONOMER
   KEGG R02340

3. 1-(2-Carboxyphenylamino)-1-deoxy-D-ribulose-5-phosphate carboxy-lyase(cyclizing), EC 4.1.1.48
   H(+) + 1-(2-carboxylatophenylamino)-1-deoxy-D-ribulose 5-phosphate(3-) ⇌ CO(2) + H2O + (1S,2R)-1-C-(indol-3-yl)glycerol 3-phosphate(2-)  (intracellular)
   Genes: VDIS_RS01090 or MetaCyc_GHT7_228_MONOMER
   KEGG R03508

4. prephenate hydro-lyase (decarboxylating; phenylpyruvate-forming), EC 1.3.1.12, 4.2.1.51, 4.2.1.91
   H(+) + prephenate ⇌ CO(2) + H2O + keto-phenylpyruvate  (intracellular)
   Genes: VDIS_RS03335
   KEGG R01373

5. L-arogenate hydro-lyase (decarboxylating; L-phenylalanine-forming), EC 4.2.1.51, 4.2.1.91
   H(+) + L-arogenate(1-) ⇌ CO(2) + H2O + L-phenylalanine  (intracellular)
   Genes: VDIS_RS03335
   KEGG R00691

6. L-Phenylalanine:2-oxoglutarate aminotransferase, EC 2.6.1.1, 2.6.1.24, 2.6.1.42, 2.6.1.5, 2.6.1.57, 2.6.1.58, 2.6.1.60, 2.6.1.7, 2.6.1.9
   2-oxoglutarate + L-phenylalanine ⇌ keto-phenylpyruvate + L-glutamate  (intracellular)
   Genes: VDIS_RS02940 or VDIS_RS00995 or VDIS_RS07940 or VDIS_RS12260 or MetaCyc_GHT7_1641_MONOMER
   KEGG R00694

7. L-tyrosine:2-oxoglutarate aminotransferase, EC 2.6.1.1, 2.6.1.5, 2.6.1.57, 2.6.1.9
   2-oxoglutarate + L-tyrosine zwitterion ⇌ 3-(4-hydroxyphenyl)pyruvate + L-glutamate  (intracellular)
   Genes: VDIS_RS00995 or VDIS_RS07940 or VDIS_RS12260 or VDIS_RS02940
   KEGG R00734

8. L-Tyrosine:oxygen oxidoreductase (deaminating), EC 1.4.3.2
   H(+) + H2O + dioxygen + L-tyrosine zwitterion ⇌ H(+) + NH4(+) + 3-(4-hydroxyphenyl)pyruvate + hydrogen peroxide  (intracellular)
   Genes: VDIS_RS00995 or VDIS_RS02940 or VDIS_RS07940 or VDIS_RS12260
   KEGG R00729

9. L-tyrosine:pyruvate aminotransferase, EC 2.6.1.58
   pyruvate + L-tyrosine zwitterion ⇌ 3-(4-hydroxyphenyl)pyruvate + L-alanine zwitterion  (intracellular)
   Genes: VDIS_RS00995 or VDIS_RS02940 or VDIS_RS07940 or VDIS_RS12260
   KEGG R09254

10. L-phenylalanine:pyruvate aminotransferase, EC 2.6.1.58
   pyruvate + L-phenylalanine ⇌ keto-phenylpyruvate + L-alanine zwitterion  (intracellular)
   Genes: VDIS_RS00995 or VDIS_RS02940 or VDIS_RS07940 or VDIS_RS12260
   KEGG R00692

11. L-phenylalanine:NAD+ oxidoreductase (deaminating), EC 1.4.1.20, 1.4.1.9
   H2O + NAD(+) + L-phenylalanine ⇌ H(+) + NADH(2-) + NH4(+) + keto-phenylpyruvate  (intracellular)
   Genes: VDIS_RS00995 or VDIS_RS02940 or VDIS_RS07940 or VDIS_RS12260
   KEGG R00688

12. shikimate:NAD+ 3-oxidoreductase, EC 1.1.1.-, 1.1.1.25, 1.1.1.282
   H(+) + NADH(2-) + 3-Dehydroshikimate ⇌ shikimate + NAD(+)  (intracellular)
   Genes: VDIS_RS01060
   KEGG R06847

13. ATP:shikimate 3-phosphotransferase, EC 2.7.1.71
   H(+) + 3-phosphoshikimate + ADP ⇌ ATP + shikimate  (intracellular)
   Genes: VDIS_RS01070 or MetaCyc_GHT7_224_MONOMER
   KEGG R02412

14. Shikimate:NADP+ 3-oxidoreductase, EC 1.1.1.25, 1.1.1.282
   H(+) + NADPH + 3-Dehydroshikimate ⇌ NADP(+) + shikimate  (intracellular)
   Genes: VDIS_RS01060 or MetaCyc_GHT7_222_MONOMER
   KEGG R02413

15. Shikimate:pyrroloquinoline-quinone 3-oxidoreductase, EC 1.1.5.8, 1.1.99.25
   3-Dehydroshikimate + pyrroloquinoline quinol(3-) ⇌ pyrroloquinoline quinone + shikimate  (intracellular)
   Genes: VDIS_RS01060
   KEGG R02415

16. chorismate pyruvate-lyase (amino-accepting; anthranilate-forming), EC 4.1.3.27
   H(+) + anthranilate + H2O + pyruvate ⇌ NH4(+) + chorismate(2-)  (intracellular)
   Genes: VDIS_RS01115 or VDIS_RS01120
   KEGG R00985

17. 5-O-(1-Carboxyvinyl)-3-phosphoshikimate phosphate-lyase (chorismate-forming), EC 4.2.3.5
   chorismate(2-) + phosphate ⇌ 5-O-(1-carboxylatovinyl)-3-phosphonatoshikimate  (intracellular)
   Genes: aroC or MetaCyc_GHT7_217_MONOMER
   KEGG R01714

18. Phosphoenolpyruvate:3-phosphoshikimate 5-O-(1-carboxyvinyl)-transferase, EC 2.5.1.19
   3-phosphoshikimate + phosphoenolpyruvate ⇌ 5-O-(1-carboxylatovinyl)-3-phosphonatoshikimate + phosphate  (intracellular)
   Genes: aroA or MetaCyc_GHT7_226_MONOMER
   KEGG R03460

19. Chorismate pyruvate-lyase (amino-accepting), EC 4.1.3.27
   H(+) + anthranilate + pyruvate + L-glutamate ⇌ chorismate(2-) + L-glutamine zwitterion  (intracellular)
   Genes: VDIS_RS01115 or VDIS_RS01120 or MetaCyc_GHT7_233_MONOMER or MetaCyc_GHT7_234_MONOMER
   KEGG R00986

20. Chorismate pyruvatemutase, EC 5.4.99.5
   chorismate(2-) ⇌ prephenate  (intracellular)
   Genes: MetaCyc_GHT7_692_MONOMER
   KEGG R01715

21. L-Phenylalanine:oxygen oxidoreductase (deaminating), EC 1.4.3.2
   H2O + dioxygen + L-phenylalanine ⇌ NH4(+) + keto-phenylpyruvate + hydrogen peroxide  (intracellular)
   Genes: VDIS_RS00995 or VDIS_RS02940 or VDIS_RS07940 or VDIS_RS12260
   KEGG R00689

22. L-serine hydro-lyase (adding indole; L-tryptophan-forming), EC 4.2.1.122, 4.2.1.20
   H2O + L-tryptophan zwitterion ⇌ indole + L-serine  (intracellular)
   Genes: VDIS_RS01100 or VDIS_RS10885 or trpA or MetaCyc_GHT7_2254_MONOMER
   KEGG R00674

23. Phosphoenolpyruvate:D-erythrose-4-phosphate C-(1-carboxyvinyl)transferase (phosphate hydrolysing, 2-carboxy-2-oxoethyl-forming), EC 2.5.1.54, 4.1.2.15
   H2O + D-erythrose 4-phosphate(2-) + phosphoenolpyruvate ⇌ 7-phospho-2-dehydro-3-deoxy-D-arabino-heptonate + phosphate  (intracellular)
   Genes: aroF or MetaCyc_GHT7_220_MONOMER
   KEGG R01826

24. 2-Dehydro-3-deoxy-D-arabino-heptonate 7-phosphate phosphate-lyase (cyclyzing), EC 4.2.3.4, 4.6.1.3
   (-)-3-dehydroquinate + phosphate ⇌ 7-phospho-2-dehydro-3-deoxy-D-arabino-heptonate  (intracellular)
   Genes: VDIS_RS01055 or MetaCyc_GHT7_2166_MONOMER or MetaCyc_GHT7_221_MONOMER
   KEGG R03083

25. N-(5-Phospho-D-ribosyl)anthranilate:pyrophosphate phosphoribosyl-transferase, EC 2.4.2.18
   anthranilate + 5-phosphoribosyl diphosphate ⇌ diphosphate(3-) + N-(5-phosphonato-beta-D-ribosyl)anthranilate  (intracellular)
   Genes: trpD or MetaCyc_GHT7_231_MONOMER
   KEGG R01073

26. N-(5-Phospho-beta-D-ribosyl)anthranilate ketol-isomerase, EC 5.3.1.24
   N-(5-phosphonato-beta-D-ribosyl)anthranilate ⇌ 1-(2-carboxylatophenylamino)-1-deoxy-D-ribulose 5-phosphate(3-)  (intracellular)
   Genes: VDIS_RS01110 or MetaCyc_GHT7_232_MONOMER
   KEGG R03509

27. 3-Dehydroquinate hydro-lyase, EC 4.2.1.10
   H2O + 3-Dehydroshikimate ⇌ (-)-3-dehydroquinate  (intracellular)
   Genes: VDIS_RS01065 or MetaCyc_GHT7_223_MONOMER
   KEGG R03084